# Homologous recombination - Sinorhizobium chiapasense
KEGG pathway schp03440
Organism: Sinorhizobium chiapasense (Prokaryotes > Bacteria > Alphaproteobacteria > Sinorhizobium)
The steps and any description are KEGG's general ones. This genome's genes are matched to them by orthology.
Class: Genetic Information Processing > Replication and repair

Genes
- recJ (RB548_06980): (GenBank) single-stranded-DNA-specific exonuclease RecJ [K07462; EC 3.1.-.-]
- RB548_07815: single-stranded DNA-binding protein [K03111]
- recF (RB548_19420): (GenBank) DNA replication/repair protein RecF [K03629]
- recO (RB548_04605): (GenBank) DNA repair protein RecO [K03584]
- recR (RB548_19825): (GenBank) recombination mediator RecR [K06187]
- recA (RB548_08195): (GenBank) recombinase RecA [K03553]
- polA (RB548_19475): (GenBank) DNA polymerase I [K02335; EC 2.7.7.7]
- ruvA (RB548_15440): (GenBank) Holliday junction branch migration protein RuvA [K03550]
- ruvB (RB548_15435): (GenBank) Holliday junction branch migration DNA helicase RuvB [K03551; EC 5.6.2.4]
- ruvC (RB548_15445): (GenBank) crossover junction endodeoxyribonuclease RuvC [K01159; EC 3.1.21.10]
- recG (RB548_07250): (GenBank) ATP-dependent DNA helicase RecG [K03655; EC 5.6.2.4]
- dnaE (RB548_05595): (GenBank) DNA polymerase III subunit alpha [K02337; EC 2.7.7.7]
- dnaN (RB548_20405): (GenBank) DNA polymerase III subunit beta [K02338; EC 2.7.7.7]
- RB548_19815: DNA polymerase III subunit gamma/tau [K02343; EC 2.7.7.7]
- holA (RB548_18415): (GenBank) DNA polymerase III subunit delta [K02340; EC 2.7.7.7]
- RB548_07635: DNA polymerase III subunit delta' [K02341; EC 2.7.7.7]
- dnaQ (RB548_18480): (GenBank) DNA polymerase III subunit epsilon [K02342; EC 2.7.7.7]
- RB548_04910: DNA polymerase III subunit chi [K02339; EC 2.7.7.7]
- RB548_17290: primosomal protein N' [K04066; EC 5.6.2.4]
